Organism: Cucumis sativus
Source: MapMan bin assignment (MapMan store resource 536)

Patterning factor (1):
csav3_4g025980

Patterning factor (1):
csav3_4g002140

Primexine deposition factor (1):
csav3_3g033190

MapMan bin: Cell wall organisation > sporopollenin > exine wall formation
Identifier: 21.8.3
Parent bin: Cell wall organisation > sporopollenin
Child terms with annotated genes: Cell wall organisation > sporopollenin > exine wall formation > exine patterning factor (DEX1) (1); Cell wall organisation > sporopollenin > exine wall formation > exine patterning factor (NEF1) (1); Cell wall organisation > sporopollenin > exine wall formation > primexine deposition factor (NPU) (1)
